Organism: Brassica rapa
Source: MapMan bin assignment (PLAZA 5.0)

Genes assigned to this bin (37):
BraA01t04307Z, BraA02t06683Z, BraA02t06684Z, BraA02t06983Z, BraA03t11831Z, BraA04t17791Z, BraA04t17794Z, BraA04t17795Z, BraA05t20504Z, BraA05t20505Z, BraA05t20692Z, BraA06t23917Z, BraA06t24468Z, BraA06t24469Z, BraA06t25322Z, BraA06t25869Z, BraA07t29108Z, BraA07t30398Z, BraA07t30399Z, BraA07t30400Z, BraA07t30401Z, BraA07t30761Z, BraA07t31208Z, BraA07t31209Z, BraA07t31210Z,
BraA07t31577Z, BraA07t31873Z, BraA07t31874Z, BraA07t31875Z, BraA08t35035Z, BraA09t37429Z, BraA09t37430Z, BraA09t39548Z, BraA09t41422Z, BraA09t41423Z, BraA09t41424Z, BraA09t41855Z

MapMan bin: Redox homeostasis > glutathione-based redox regulation > glutathione S-transferase activities > class tau glutathione S-transferase
Identifier: 10.3.3.3
Parent bin: Redox homeostasis > glutathione-based redox regulation > glutathione S-transferase activities
